# Porphyrin metabolism - Pectobacterium versatile
KEGG pathway pvz00860
Organism: Pectobacterium versatile (Prokaryotes > Bacteria > Enterobacteria > Pectobacterium)
Derived from the reference map by orthology, which does not show that the pathway is active here.
Class: Metabolism > Metabolism of cofactors and vitamins

## Heme biosynthesis, plants and bacteria, glutamate => heme (module M00121, complete in this genome)
1. L-Glutamate => L-Glutamyl-tRNA(Glu). tRNA(Glu) + L-Glutamate + ATP <=> L-Glutamyl-tRNA(Glu) + Diphosphate + AMP (R05578, EC 6.1.1.17). Catalysed by glutamyl-tRNA synthetase: gltX (OA04_33750).
2. L-Glutamyl-tRNA(Glu) => (S)-4-Amino-5-oxopentanoate. L-Glutamyl-tRNA(Glu) + NADPH + H+ <=> (S)-4-Amino-5-oxopentanoate + tRNA(Glu) + NADP+ (R04109, EC 1.2.1.70). Catalysed by glutamyl-tRNA reductase: hemA (OA04_21570).
3. (S)-4-Amino-5-oxopentanoate => 5-Aminolevulinate. 5-Aminolevulinate <=> (S)-4-Amino-5-oxopentanoate (R02272, EC 5.4.3.8). Catalysed by glutamate-1-semialdehyde 2,1-aminomutase: hemL (OA04_33950).
4. 5-Aminolevulinate => Porphobilinogen. 2 5-Aminolevulinate <=> Porphobilinogen + 2 H2O (R00036, EC 4.2.1.24). Catalysed by porphobilinogen synthase: hemB (OA04_02190).
5. Porphobilinogen => Hydroxymethylbilane. 4 Porphobilinogen + H2O <=> Hydroxymethylbilane + 4 Ammonia (R00084, EC 2.5.1.61). Catalysed by hydroxymethylbilane synthase: hemC (OA04_42440).
6. Hydroxymethylbilane => Uroporphyrinogen III. Hydroxymethylbilane <=> Uroporphyrinogen III + H2O (R03165, EC 4.2.1.75). Catalysed by uroporphyrinogen-III synthase: hemD (OA04_42450).
7. Uroporphyrinogen III => Coproporphyrinogen III. Uroporphyrinogen III <=> Coproporphyrinogen III + 4 CO2 (R03197, EC 4.1.1.37). Catalysed by uroporphyrinogen decarboxylase: hemE (OA04_02650).
8. Coproporphyrinogen III => Protoporphyrinogen IX. Coproporphyrinogen III + Oxygen <=> Protoporphyrinogen IX + 2 CO2 + 2 H2O (R03220, EC 1.3.3.3). Catalysed by coproporphyrinogen III oxidase: hemF (OA04_08770). Alternatively: Coproporphyrinogen III + 2 S-Adenosyl-L-methionine <=> Protoporphyrinogen IX + 2 CO2 + 2 L-Methionine + 2 5'-Deoxyadenosine (R06895, EC 1.3.98.3). Catalysed by oxygen-independent coproporphyrinogen III oxidase: hemN (OA04_00310).
9. Protoporphyrinogen IX => Protoporphyrin. Protoporphyrinogen IX + 3 Quinone <=> Protoporphyrin + 3 Hydroquinone (R09489, EC 1.3.5.3). Catalysed by menaquinone-dependent protoporphyrinogen oxidase: hemG (OA04_02280).
10. Protoporphyrin => Heme. Protoporphyrin + Fe2+ <=> Heme + 2 H+ (R00310, EC 4.98.1.1). Catalysed by protoporphyrin/coproporphyrin ferrochelatase: hemH (OA04_12360).

## Siroheme biosynthesis, glutamyl-tRNA => siroheme (module M00846, complete in this genome)
1. L-Glutamyl-tRNA(Glu) => (S)-4-Amino-5-oxopentanoate. Reaction R04109 (hemA), as in step 2 of module M00121.
2. (S)-4-Amino-5-oxopentanoate => 5-Aminolevulinate. Reaction R02272 (hemL), as in step 3 of module M00121.
3. 5-Aminolevulinate => Porphobilinogen. Reaction R00036 (hemB), as in step 4 of module M00121.
4. Porphobilinogen => Hydroxymethylbilane. Reaction R00084 (hemC), as in step 5 of module M00121.
5. Hydroxymethylbilane => Uroporphyrinogen III. Reaction R03165 (hemD), as in step 6 of module M00121.
6. Uroporphyrinogen III => Precorrin 2. 2 S-Adenosyl-L-methionine + Uroporphyrinogen III <=> 2 S-Adenosyl-L-homocysteine + Precorrin 2 (R03194, EC 2.1.1.107). Catalysed by uroporphyrin-III C-methyltransferase / precorrin-2 dehydrogenase / sirohydrochlorin ferrochelatase: cysG1 (OA04_36310), cysG (OA04_41320); uroporphyrin-III C-methyltransferase: nirE (OA04_29780); uroporphyrin-III C-methyltransferase: hemX (OA04_42460).
7. Precorrin 2 => Sirohydrochlorin. Precorrin 2 + NAD+ <=> Sirohydrochlorin + NADH + H+ (R03947, EC 1.3.1.76). Catalysed by uroporphyrin-III C-methyltransferase / precorrin-2 dehydrogenase / sirohydrochlorin ferrochelatase: cysG1, cysG.
8. Sirohydrochlorin => Siroheme. Siroheme + 2 H+ <=> Fe2+ + Sirohydrochlorin (R02864, EC 4.99.1.4). Catalysed by uroporphyrin-III C-methyltransferase / precorrin-2 dehydrogenase / sirohydrochlorin ferrochelatase: cysG1, cysG.

## Further reactions
Cob(II)yrinate a,c diamide => Adenosyl cobyrinate a,c diamide. 2 ATP + 2 Cob(II)yrinate a,c diamide + [Reduced NADPH---hemoprotein reductase] <=> 2 Triphosphate + 2 Adenosyl cobyrinate a,c diamide + [Oxidized NADPH---hemoprotein reductase] (R12184, EC 2.5.1.17). Catalysed by cob(I)alamin adenosyltransferase: btuR (OA04_22470).
Coproporphyrin III => Fe-coproporphyrin III. Fe-coproporphyrin III + 2 H+ <=> Coproporphyrin III + Fe2+ (R11329, EC 4.99.1.9). Catalysed by protoporphyrin/coproporphyrin ferrochelatase: hemH.
Cob(I)yrinate a,c diamide => Adenosyl cobyrinate a,c diamide. Cob(I)yrinate a,c diamide + ATP <=> Adenosyl cobyrinate a,c diamide + Triphosphate (R05220, EC 2.5.1.17). Catalysed by cob(I)alamin adenosyltransferase: btuR.
Uroporphyrinogen I => Coproporphyrinogen I. Uroporphyrinogen I <=> Coproporphyrinogen I + 4 CO2 (R04972, EC 4.1.1.37). Catalysed by uroporphyrinogen decarboxylase: hemE.
Fe2+ => Fe3+. Oxygen + 4 Fe2+ + 4 H+ <=> 4 Fe3+ + 2 H2O (R00078, EC 1.16.3.1). Catalysed by bacterioferritin: bfr (OA04_40880).
Heme => Heme O. Heme + H2O + trans,trans-Farnesyl diphosphate <=> Heme O + Diphosphate (R07411, EC 2.5.1.141). Catalysed by heme o synthase: cyoE (OA04_11860).
Cob(I)alamin => Cobamide coenzyme. ATP + Cob(I)alamin <=> Triphosphate + Cobamide coenzyme (R01492, EC 2.5.1.17). Catalysed by cob(I)alamin adenosyltransferase: btuR.
Cobinamide => Adenosyl cobinamide. ATP + Cobinamide <=> Triphosphate + Adenosyl cobinamide (R07268, EC 2.5.1.17). Catalysed by cob(I)alamin adenosyltransferase: btuR.

## Modules complete in this genome
Heme biosynthesis, plants and bacteria, glutamate => heme (M00121)
Siroheme biosynthesis, glutamyl-tRNA => siroheme (M00846)
